Organism: Bacteroides finegoldii DSM 17565
Category: Metabolite Pathway / Metabolic
Propagated by homology from SMP0002108

Description:
2-O-α-Mannosyl-D-glycerate (MG; also named as Alpha-Mannosylglycerate) is an organic compound that will affect the osmosis in hyperthermophilic archaea and bacteria. In E.coli, 2-O-α-mannosyl-D-glycerate PTS permease (mngA) import MG into cell, and then phosphorylate MG to 2-O-(6-phospho-α-mannosyl)-D-glycerate by phosphocarrier protein HPr. 2-O-(6-phospho-α-mannosyl)-D-glycerate is converted to glyceric acid as well as mannose 6-phosphate by alpha-mannosidase mngB. Finally, glyceric acid is catalyzed to 2-Phospho-D-glyceric acid with ATP as energy source by Glycerate kinase 2. E.coli can't use MG as osmotic stress protection, but it can use MG as a carbon source.

Genes in the diagram:
BACFIN_07016

Compounds and other labels in the diagram:
2(α-D-Mannosyl)-D-glycerate; 2-O-(6-Phospho-α-mannosyl)-D-glycerate; 2-Phospho-D-glyceric acid; Adenosine diphosphate; Adenosine triphosphate; Gluconeogenesis; Glyceric acid; Hydrogen Ion; L-Malic acid; Mannose 6-phosphate; Water

Pathway: 2-O-alpha-Mannosyl-D-glycerate Degradation (SMP0486680, PW509909)